# Anaerostipes caccae DFI.7.76

Carbohydrate-active enzymes of this genome, by CAZy family (locus or protein name [GenBank protein]).
Taxonomy ID: 105841
Lineage: cellular organisms; Bacteria; Bacillati; Bacillota; Clostridia; Lachnospirales; Lachnospiraceae; Anaerostipes
Glycoside Hydrolases (GH) in 19 proteins; GlycosylTransferases (GT) in 16 proteins; Carbohydrate Esterases (CE) in 7 proteins; Carbohydrate-Binding Modules (CBM) in 7 proteins

GH3 (1): V3C18_03665 [WVP50294.1]
GH4 (1): V3C18_15240 [WVP49385.1]
GH13 (2): V3C18_03815 [WVP50324.1]; V3C18_04475 [WVP50441.1]
GH25 (4): V3C18_06510 [WVP50832.1]; V3C18_11980 [WVP48768.1]; V3C18_01705 [WVP49923.1]; V3C18_11990 [WVP48769.1]
GH32 (1): V3C18_05085 [WVP50559.1]
GH36 (1): V3C18_06665 [WVP50861.1]
GH73 (3): V3C18_12875 [WVP48939.1]; V3C18_11365 [WVP48647.1]; V3C18_12880 [WVP48940.1]
GH77 (1): V3C18_02020 (MalQ) [WVP49980.1]
GH190 (1): V3C18_12450 [WVP48855.1]
GT2 (7): V3C18_13140 [WVP48989.1]; V3C18_09400 [WVP48274.1]; V3C18_08755 [WVP48156.1]; V3C18_13085 [WVP48978.1]; V3C18_13155 [WVP48992.1]; V3C18_13280 [WVP49016.1]; V3C18_15435 [WVP49423.1]
GT4 (1): V3C18_13235 [WVP49008.1]
GT5 (1): V3C18_10500 (GlgA) [WVP48487.1]
GT28 (1): V3C18_16215 [WVP49571.1]
GT35 (1): V3C18_10495 [WVP48486.1]
GT51 (2): V3C18_05875 [WVP50713.1]; V3C18_00340 [WVP49666.1]
GT119 (3): V3C18_12015 [WVP48773.1]; V3C18_10235 [WVP48436.1]; V3C18_10405 [WVP48468.1]
CE4 (5): V3C18_05820 [WVP50702.1]; V3C18_16195 [WVP49567.1]; V3C18_15590 [WVP49454.1]; V3C18_15285 [WVP49394.1]; V3C18_05805 [WVP50699.1]
CE9 (1): V3C18_06430 (NagA) [WVP50817.1]
CE12 (1): V3C18_13130 [WVP48987.1]
CBM34+GH13 (1): V3C18_10490 [WVP48485.1]
CBM48+GH13 (2): V3C18_15585 (GlgX) [WVP49453.1]; V3C18_10515 (GlgB) [WVP48490.1]
CBM50 (2): V3C18_00415 [WVP49681.1]; V3C18_16130 [WVP49554.1]
CBM50+CBM50 (1): V3C18_10655 [WVP48518.1]
CBM50+CBM50+GH18 (1): V3C18_10015 [WVP48393.1]